Organism: Triticum dicoccoides
Source: MapMan bin assignment (PLAZA 5.0)

Transcriptional regulator (1):
- TRIDC4AG048720

Monogalactosyldiacylglycerol lipase (2):
- LOC119364865 (uncharacterized LOC119364865)
- TRIDC2AG052800

Cytosolic chaperone (4):
LOC119349029, LOC119268870, TRIDC1AG050270, LOC119276826

Organellar chaperone (3):
- TRIDC6BG026060
- TRIDC6AG020100
- LOC119304350 (chaperone protein ClpB2, chloroplastic-like)

MapMan bin: External stimuli response > temperature > heat response
Identifier: 26.4.2
Parent bin: External stimuli response > temperature
Child terms with annotated genes: External stimuli response > temperature > heat response > transcriptional regulator (HsfA1) (1); External stimuli response > temperature > heat response > monogalactosyldiacylglycerol lipase (HIL1) (2); External stimuli response > temperature > heat response > cytosolic chaperone (Hsp101) (4); External stimuli response > temperature > heat response > organellar chaperone (Clp-p/Clp-m) (3)
